Organism: Zea mays Il14H
Source: MaizeGDB_E2P2_Il14H E2P2 pathway table (computationally predicted pathway/genome database)

Reactions in order:
1. an [HPr protein]-Nπ-phospho-L-histidine [in] + D-mannopyranose [out] => D-mannopyranose 6-phosphate [in] + an [HPr]-L-histidine [in] (EC 2.7.1.191; location: inner membrane (sensu Gram-negative Bacteria))
   no enzyme is linked to this step in the database
2. D-mannopyranose 6-phosphate <=> β-D-fructofuranose 6-phosphate (EC 5.3.1.8)
   enzyme: mannose-6-phosphate isomerase, encoded by Zm00028ab128400, Zm00028ab172380, Zm00028ab236510, Zm00028ab273030, Zm00028ab343850

Genes (5): Zm00028ab128400, Zm00028ab172380, Zm00028ab236510, Zm00028ab273030, Zm00028ab343850

This is the pathway D-mannose degradation

Identifier: MANNCAT-PWY
Pathway class: D-Mannose-Degradation
Linked pathways: β-D-fructofuranose 6-phosphate -> glycolysis II (from fructose 6-phosphate)
Evidence in the reference record: experimental

Summary (from the reference record of this pathway):
Note: The existence of this pathway has been computationally predicted in more than one plant species. The set of predicted target species can be identified by clicking on the computer icon in the upper right corner of the pathway page and reading the CURATOR11 references. Preliminary reviews by PMN curators, based on various criteria, indicate that the pathway might be relevant in the predicted target species. Nevertheless, experimental evidence to support the existence of this pathway in these species was not found through a literature scan. General Information: There is no convincing evidence for the occurence of free mannose in plants other than during the breakdown of reserve mannans of seeds and the storage mannans of certain vegetative organs. Release of free mannose from storage polymers requires the cooperative activity of α-glycosidases, β-mannanases and β-mannosidases (for review, see ). Nevertheless, D-mannose is a common constituent of carbohydrates and glycoproteins in the cell wall. Following a study of two hexokinases (HKs) in spinach (hexokinases I and II), which were shown to have very low apparent Km values for mannose and high mannokinase activity, it was postulated that those enzymes might contribute to an apparent lack of free mannose in green leaves. In general, mannose is transported into the cell and phosphorylated by HK with an efficiency comparable to glucose. However, the metabolism of α-D-mannose 6-phosphate by either hexose phosphate isomerase (as depicted in this pathway; EC 5.3.1.8) or hexose-6-phosphate dehydrogenase is inefficient (for review, see [PMID 7827498]).
